Pathway: Pentose and glucuronate interconversions - Faecalibacterium wellingii
KEGG pathway fah00040
Organism: Faecalibacterium wellingii (Prokaryotes > Bacteria > Clostridia > Faecalibacterium)
Projected from a reference pathway through KEGG orthologs, so not all of it need apply to this organism.
Only part of this genome's gene assignments is listed here.
Class: Metabolism > Carbohydrate metabolism

## Reactions
  D-Glucose 1-phosphate => UDP-glucose. UTP + D-Glucose 1-phosphate <=> Diphosphate + UDP-glucose (R00289, EC 2.7.7.9). Catalysed by UTP--glucose-1-phosphate uridylyltransferase: MTP37_08090.
  D-Glucuronate <=> D-Fructuronate (R01482, EC 5.3.1.12). Catalysed by glucuronate isomerase: uxaC (MTP37_00345), uxaC (MTP37_11240).
  D-Galacturonate <=> D-Tagaturonate (R01983, EC 5.3.1.12). Catalysed by glucuronate isomerase: uxaC.
  D-Ribulose 5-phosphate <=> D-Xylulose 5-phosphate (R01529, EC 5.1.3.1). Catalysed by ribulose-phosphate 3-epimerase: rpe (MTP37_12525).
